# evm.TU.supercontig_21.194 targets

Organism: Carica papaya
Source: PlantRegMap
Method: promoter motif matches that lie in conserved elements or pass the FunTFBS conservation filter

Targets with a functional binding site (FunTFBS) (8):
evm.TU.supercontig_46.158, evm.TU.supercontig_53.82, evm.TU.supercontig_91.4, evm.TU.supercontig_87.39, evm.TU.supercontig_92.50, gevm.TU.contig_26343.6, evm.TU.supercontig_19.85, evm.TU.supercontig_155.27

Targets with a motif in a conserved element (44):
evm.TU.supercontig_5.111, evm.TU.supercontig_94.64, evm.TU.supercontig_194.9, evm.TU.supercontig_8.116, evm.TU.supercontig_1084.2, evm.TU.supercontig_112.71, evm.TU.supercontig_71.21, evm.TU.supercontig_20.115, evm.TU.supercontig_80.67, evm.TU.supercontig_71.20, evm.TU.supercontig_1.283, evm.TU.supercontig_277.15, evm.TU.supercontig_55.97, evm.TU.supercontig_2.379, evm.TU.supercontig_138.43, evm.TU.supercontig_137.32, evm.TU.supercontig_170.31, evm.TU.supercontig_95.23, evm.TU.supercontig_60.81, evm.TU.supercontig_39.79, evm.TU.supercontig_37.17, evm.TU.supercontig_80.44, evm.TU.supercontig_53.116, evm.TU.supercontig_14.54, evm.TU.supercontig_79.44,
evm.TU.supercontig_3.98, evm.TU.supercontig_114.29, evm.TU.supercontig_64.31, evm.TU.supercontig_148.22, evm.TU.supercontig_99.51, evm.TU.supercontig_1107.1, evm.TU.supercontig_75.14, evm.TU.supercontig_3.157, evm.TU.supercontig_258.11, evm.TU.supercontig_604.2, evm.TU.supercontig_10.107, evm.TU.supercontig_165.38, evm.TU.supercontig_85.6, evm.TU.supercontig_12.31, evm.TU.supercontig_33.31, evm.TU.supercontig_49.95, evm.TU.supercontig_318.5, evm.TU.supercontig_236.4, evm.TU.supercontig_224.4
